# Vesicle trafficking > post-Golgi trafficking > target membrane fusion > membrane fusion complexes > non-SNARE-type phytolongin

Organism: Brassica napus
Source: MapMan bin assignment (PLAZA 5.0)

Genes assigned to this bin (10):
- A09p32800
- C07p55760
- A10p10470
- A03p57540
- C06p12340
- A02p11380
- C02p18890
- A03p28860
- C03p34890
- C09p42700

Identifier: 22.3.5.1.6
Parent bin: Vesicle trafficking > post-Golgi trafficking > target membrane fusion > membrane fusion complexes
